L-histidine biosynthesis in Lineolata rhizophorae

Class: Amino-acid biosynthesis. Proteins placed by automatic annotation (unreviewed entries).

Sub-pathway: L-histidine from 5-phospho-alpha-D-ribose 1-diphosphate
Step 1 of 9: ATP phosphoribosyltransferase (EC 2.4.2.17). Genes: BDY21DRAFT_392992 (A0A6A6NYT5)
  1-(5-phospho-beta-D-ribosyl)-ATP + diphosphate = 5-phospho-alpha-D-ribose 1-diphosphate + ATP [RHEA:18473]
Step 3 of 9: phosphoribosyl-AMP cyclohydrolase (EC 3.5.4.19); phosphoribosyl-ATP diphosphatase (EC 3.6.1.31); histidinol dehydrogenase (EC 1.1.1.23). Genes: BDY21DRAFT_387409 (A0A6A6NSQ2)
  1-(5-phospho-beta-D-ribosyl)-5'-AMP + H2O = 1-(5-phospho-beta-D-ribosyl)-5-[(5-phospho-beta-D-ribosylamino)methylideneamino]imidazole-4-carboxamide [RHEA:20049]
  1-(5-phospho-beta-D-ribosyl)-ATP + H2O = 1-(5-phospho-beta-D-ribosyl)-5'-AMP + diphosphate + H(+) [RHEA:22828]
  L-histidinol + 2 NAD(+) + H2O = L-histidine + 2 NADH + 3 H(+) [RHEA:20641]
Step 4 of 9: 1-(5-phosphoribosyl)-5-[(5-phosphoribosylamino)methylideneamino]imidazole-4-carboxamide isomerase (EC 5.3.1.16). Genes: BDY21DRAFT_392169 (A0A6A6NZL4)
  1-(5-phospho-beta-D-ribosyl)-5-[(5-phospho-beta-D-ribosylamino)methylideneamino]imidazole-4-carboxamide = 5-[(5-phospho-1-deoxy-D-ribulos-1-ylimino)methylamino]-1-(5-phospho-beta-D-ribosyl)imidazole-4-carboxamide [RHEA:15469]
Step 5 of 9: imidazole glycerol-phosphate synthase (EC 4.3.2.10); glutaminase (EC 3.5.1.2). Genes: BDY21DRAFT_31216 (A0A6A6P140)
  5-[(5-phospho-1-deoxy-D-ribulos-1-ylimino)methylamino]-1-(5-phospho-beta-D-ribosyl)imidazole-4-carboxamide + L-glutamine = D-erythro-1-(imidazol-4-yl)glycerol 3-phosphate + 5-amino-1-(5-phospho-beta-D-ribosyl)imidazole-4-carboxamide + L-glutamate + H(+) [RHEA:24793]
  L-glutamine + H2O = L-glutamate + NH4(+) [RHEA:15889]
Step 6 of 9: imidazoleglycerol-phosphate dehydratase (EC 4.2.1.19). Genes: BDY21DRAFT_286099 (A0A6A6P076)
  D-erythro-1-(imidazol-4-yl)glycerol 3-phosphate = 3-(imidazol-4-yl)-2-oxopropyl phosphate + H2O [RHEA:11040]
Step 8 of 9: histidinol-phosphatase (EC 3.1.3.15). Genes: BDY21DRAFT_322428 (A0A6A6NYW4)
  L-histidinol phosphate + H2O = L-histidinol + phosphate [RHEA:14465]
